Organism: Solanum tuberosum
Source: MapMan bin assignment (Mercator4 v7, UniTato)

Genes assigned to this bin (3):
- Soltu.DM.01G031720
- Soltu.DM.01G031730
- Soltu.DM.03G004100

MapMan bin: Cytoskeleton organisation > actin and tubulin folding > post-CCT Tubulin folding pathway > TFC tubulin folding cofactors > cofactor *(TFC-D)
Identifier: 20.3.3.1.4
Parent bin: Cytoskeleton organisation > actin and tubulin folding > post-CCT Tubulin folding pathway > TFC tubulin folding cofactors
